Pathway: Galactose metabolism - Vibrio sinaloensis
KEGG pathway vsi00052
Organism: Vibrio sinaloensis (Prokaryotes > Bacteria > other Gammaproteobacteria > Vibrio)
Projected from a reference pathway through KEGG orthologs, so not all of it need apply to this organism.
Class: Metabolism > Carbohydrate metabolism

Galactose degradation, Leloir pathway, galactose => alpha-D-glucose-1P (module M00632, complete in this genome)
Step 1: D-Galactose <=> alpha-D-Galactose (R10619, EC 5.1.3.3). Catalysed by aldose 1-epimerase: galM (MTO69_10595), MTO69_14820.
Step 2: alpha-D-Galactose => alpha-D-Galactose 1-phosphate. ATP + alpha-D-Galactose <=> ADP + alpha-D-Galactose 1-phosphate (R01092, EC 2.7.1.6). Catalysed by galactokinase: galK (MTO69_10600).
Step 3: alpha-D-Galactose 1-phosphate + UDP-glucose <=> UDP-alpha-D-galactose + D-Glucose 1-phosphate. UDP-glucose + alpha-D-Galactose 1-phosphate <=> D-Glucose 1-phosphate + UDP-alpha-D-galactose (R00955, EC 2.7.7.12). Catalysed by UDPglucose--hexose-1-phosphate uridylyltransferase: MTO69_10605.
Step 4: UDP-alpha-D-galactose <=> UDP-glucose. UDP-glucose <=> UDP-alpha-D-galactose (R00291, EC 5.1.3.2). Catalysed by UDP-glucose 4-epimerase: galE (MTO69_10610), galE (MTO69_13935).

Further reactions
- D-Tagatose 6-phosphate <=> D-Tagatose 1,6-bisphosphate. D-Tagatose 6-phosphate + ATP <=> D-Tagatose 1,6-bisphosphate + ADP (R03236, EC 2.7.1.11). Catalysed by 6-phosphofructokinase 1: pfkA (MTO69_01115).
- D-Tagatose 6-phosphate <=> D-Tagatose 1,6-bisphosphate. CTP + D-Tagatose 6-phosphate <=> CDP + D-Tagatose 1,6-bisphosphate (R03237, EC 2.7.1.11). Catalysed by 6-phosphofructokinase 1: pfkA.
- D-Tagatose 6-phosphate <=> D-Tagatose 1,6-bisphosphate. UTP + D-Tagatose 6-phosphate <=> UDP + D-Tagatose 1,6-bisphosphate (R03238, EC 2.7.1.11). Catalysed by 6-phosphofructokinase 1: pfkA.
- D-Tagatose 6-phosphate <=> D-Tagatose 1,6-bisphosphate. ITP + D-Tagatose 6-phosphate <=> IDP + D-Tagatose 1,6-bisphosphate (R03239, EC 2.7.1.11). Catalysed by 6-phosphofructokinase 1: pfkA.
- Lactose => alpha-D-Glucose + D-Galactose. Lactose + H2O <=> alpha-D-Glucose + D-Galactose (R01678, EC 3.2.1.23). Catalysed by beta-galactosidase: MTO69_10635.
- Galactan => D-Galactose. Galactan + H2O <=> D-Galactose + Galactan (R01105, EC 3.2.1.23). Catalysed by beta-galactosidase: MTO69_10635.
- alpha-D-Galactosyl-(1->3)-1D-myo-inositol <=> D-Galactose + myo-Inositol. alpha-D-Galactosyl-(1->3)-1D-myo-inositol + H2O <=> myo-Inositol + D-Galactose (R01194, EC 3.2.1.22). Catalysed by alpha-galactosidase: MTO69_08635, MTO69_10630.
- Raffinose => Sucrose. Raffinose + H2O <=> D-Galactose + Sucrose (R01103, EC 3.2.1.22). Catalysed by alpha-galactosidase: MTO69_08635, MTO69_10630.
- Sucrose => D-Glucose + D-Fructose. Sucrose + H2O <=> D-Fructose + D-Glucose (R00801, EC 3.2.1.10, 3.2.1.20, 3.2.1.26). Catalysed by oligo-1,6-glucosidase: MTO69_16985; alpha-glucosidase: malZ (MTO69_17675); beta-fructofuranosidase: MTO69_07780.
- Raffinose => Melibiose. Raffinose + H2O <=> Melibiose + D-Fructose (R02410, EC 3.2.1.26). Catalysed by beta-fructofuranosidase: MTO69_07780.
- Melibiose => D-Galactose + D-Glucose. Melibiose + H2O <=> D-Galactose + D-Glucose (R01101, EC 3.2.1.22). Catalysed by alpha-galactosidase: MTO69_08635, MTO69_10630.
- Stachyose => D-Galactose + Raffinose. Stachyose + H2O <=> Raffinose + D-Galactose (R03634, EC 3.2.1.22). Catalysed by alpha-galactosidase: MTO69_08635, MTO69_10630.
- Stachyose => D-Gal alpha 1->6D-Gal alpha 1->6D-Glucose. Stachyose + H2O <=> D-Gal alpha 1->6D-Gal alpha 1->6D-Glucose + D-Fructose (R03635, EC 3.2.1.26). Catalysed by beta-fructofuranosidase: MTO69_07780.
- D-Gal alpha 1->6D-Gal alpha 1->6D-Glucose => Melibiose + D-Galactose. D-Gal alpha 1->6D-Gal alpha 1->6D-Glucose + H2O <=> D-Galactose + Melibiose (R05549, EC 3.2.1.22). Catalysed by alpha-galactosidase: MTO69_08635, MTO69_10630.
- D-Glucose 1-phosphate <=> UDP-glucose. UTP + D-Glucose 1-phosphate <=> Diphosphate + UDP-glucose (R00289, EC 2.7.7.9). Catalysed by UTP--glucose-1-phosphate uridylyltransferase: galU (MTO69_01645).
- D-Glucose 1-phosphate <=> alpha-D-Glucose 6-phosphate (R00959, EC 5.4.2.2). Catalysed by phosphoglucomutase: pgm (MTO69_09760).
- 3-beta-D-Galactosyl-sn-glycerol <=> Glycerol + D-Galactose. 3-beta-D-Galactosyl-sn-glycerol + H2O <=> D-Galactose + Glycerol (R01104, EC 3.2.1.22). Catalysed by alpha-galactosidase: MTO69_08635, MTO69_10630.
- Epimelibiose <=> D-Mannose + D-Galactose. Epimelibiose + H2O <=> D-Mannose + D-Galactose (R01329, EC 3.2.1.22). Catalysed by alpha-galactosidase: MTO69_08635, MTO69_10630.
- Melibiitol <=> D-Sorbitol + D-Galactose. Melibiitol + H2O <=> D-Sorbitol + D-Galactose (R02926, EC 3.2.1.22). Catalysed by alpha-galactosidase: MTO69_08635, MTO69_10630.

Compounds on the reference map, across all species
UDP-glucose; D-Glucose; UDP-alpha-D-galactose; D-Fructose 6-phosphate; Sucrose; D-Fructose; D-Glucose 1-phosphate; Glycerone phosphate; Glycerol; D-Glyceraldehyde 3-phosphate; D-Galactose; myo-Inositol; D-Mannose; Lactose; alpha-D-Glucose; alpha-D-Galactose 1-phosphate; Raffinose; D-Glyceraldehyde; alpha-D-Glucose 6-phosphate; D-Sorbitol; D-Tagatose; D-Galactonate; alpha-D-Galactose; D-Tagatose 6-phosphate; D-Galactose 6-phosphate; N-Acetyl-D-galactosamine; 2-Dehydro-3-deoxy-D-galactonate; alpha-D-Galactosyl-(1->3)-1D-myo-inositol; 2-Dehydro-3-deoxy-6-phospho-D-galactonate; Stachyose; Galactitol; D-Galactosamine; D-Galactono-1,5-lactone; D-Galactono-1,4-lactone; UDP-alpha-D-galactofuranose; D-Tagatose 1,6-bisphosphate; Lactose 6'-phosphate; Melibiitol; Epimelibiose; 3-beta-D-Galactosyl-sn-glycerol; Melibiose; D-Gal alpha 1->6D-Gal alpha 1->6D-Glucose; Galactan; Galactitol 1-phosphate; N-Acetyl-D-galactosamine 6-phosphate; D-Galactosamine 6-phosphate

Modules complete in this genome
- Galactose degradation, Leloir pathway, galactose => alpha-D-glucose-1P (M00632)
- UDP-Gal biosynthesis, Gal => UDP-Gal (M00554)

Related pathways
- Glycolysis / Gluconeogenesis; Pentose phosphate pathway; Pentose and glucuronate interconversions; Fructose and mannose metabolism; Amino sugar and nucleotide sugar metabolism
